Gut microbiome atlas model msp_1983: Sphingolipid metabolism
Organism: unclassified Prevotella (metagenomic species pangenome msp_1983)
4 reactions.
The model file names no subsystems; reactions are grouped by the subsystem or pathway that their identifiers have in BiGG, VMH, KEGG or MetaCyc, so a group may be only a fragment of its pathway.

- H2O + LacCer -> beta D-Galactose + Glucocerebroside in the cytosol. beta-D-Galactosyl-1,4-beta-D-glucosylceramide galactohydrolase (EC 3.2.1.23), no gene assigned.
- H2O + Glucocerebroside -> D-Glucose + Ceramide in the cytosol. D-Glucosyl-N-acylsphingosine glucohydrolase (EC 3.2.1.45), no gene assigned.
- H2O + Sulfatide -> Sulfate + H+ + Cerebroside in the cytosol. Sulfatide sulfohydrolase (EC 3.1.6.1, 3.1.6.8), no gene assigned.
- H2O + LacCer -> Galactose + Glucocerebroside in the cytosol. beta-D-Galactosyl-1,4-beta-D-glucosylceramide galactohydrolase (EC 3.2.1.23), no gene assigned.